L-methionine biosynthesis via salvage pathway in Myotis myotis

Class: Amino-acid biosynthesis. Proteins placed by automatic annotation (unreviewed entries).

Sub-pathway: S-methyl-5-thio-alpha-D-ribose 1-phosphate from S-methyl-5'-thioadenosine (phosphorylase route)
Step 1 of 1: S-methyl-5'-thioadenosine phosphorylase (EC 2.4.2.28). Genes: MTAP (mMyoMyo1_013422, A0A7J7UQG1)
  S-methyl-5'-thioadenosine + phosphate = 5-(methylsulfanyl)-alpha-D-ribose 1-phosphate + adenine [RHEA:11852]

Sub-pathway: L-methionine from S-methyl-5-thio-alpha-D-ribose 1-phosphate
Step 1 of 6: S-methyl-5-thioribose-1-phosphate isomerase (EC 5.3.1.23). Genes: MRI1 (mMyoMyo1_013278, A0A7J7RA04)
  5-(methylsulfanyl)-alpha-D-ribose 1-phosphate = 5-(methylsulfanyl)-D-ribulose 1-phosphate [RHEA:19989]
Step 2 of 6: methylthioribulose 1-phosphate dehydratase (EC 4.2.1.109). Genes: APIP (mMyoMyo1_000822, A0A7J7VG82)
  5-(methylsulfanyl)-D-ribulose 1-phosphate = 5-methylsulfanyl-2,3-dioxopentyl phosphate + H2O [RHEA:15549]
Step 3 of 6: acireductone synthase (EC 3.1.3.77). Genes: ENOPH1 (mMyoMyo1_004495, A0A7J8AJB8)
  5-methylsulfanyl-2,3-dioxopentyl phosphate + H2O = 1,2-dihydroxy-5-(methylsulfanyl)pent-1-en-3-one + phosphate [RHEA:21700]
Step 5 of 6: acireductone dioxygenase (Fe(2+)-requiring) (EC 1.13.11.54); acireductone dioxygenase (Ni(2+)-requiring) (EC 1.13.11.53). Genes: ADI1 (mMyoMyo1_000381, A0A7J7U401)
  1,2-dihydroxy-5-(methylsulfanyl)pent-1-en-3-one + O2 = 4-methylsulfanyl-2-oxobutanoate + formate + 2 H(+) [RHEA:24504]
  1,2-dihydroxy-5-(methylsulfanyl)pent-1-en-3-one + O2 = 3-(methylsulfanyl)propanoate + CO + formate + 2 H(+) [RHEA:14161]
